Pathway: Tyrosine metabolism - Auxenochlorella protothecoides
KEGG pathway apro00350
Organism: Auxenochlorella protothecoides (Eukaryotes > Plants > Green algae > Trebouxiophyceae)
Projected from a reference pathway through KEGG orthologs, so not all of it need apply to this organism.
Class: Metabolism > Amino acid metabolism

Tyrosine degradation, tyrosine => homogentisate (module M00044, partly present):
1. L-Tyrosine <=> 3-(4-Hydroxyphenyl)pyruvate. L-Tyrosine + 2-Oxoglutarate <=> 3-(4-Hydroxyphenyl)pyruvate + L-Glutamate (R00734, EC 2.6.1.1, 2.6.1.9). Catalysed by aspartate aminotransferase, chloroplastic: F751_4882; histidinol-phosphate aminotransferase: F751_5293; aspartate aminotransferase, cytoplasmic: F751_0301; bifunctional aspartate aminotransferase and glutamate/aspartate-prephenate aminotransferase: F751_2191.
2. 3-(4-Hydroxyphenyl)pyruvate => Homogentisate. 3-(4-Hydroxyphenyl)pyruvate + Oxygen <=> Homogentisate + CO2 (R02521, EC 1.13.11.27). Catalysed by 4-hydroxyphenylpyruvate dioxygenase: F751_6582.
3. Homogentisate => 4-Maleylacetoacetate. Homogentisate + Oxygen <=> 4-Maleylacetoacetate (R02519, EC 1.13.11.5). Catalysed by homogentisate 1,2-dioxygenase: F751_2557.
4. 4-Maleylacetoacetate => 4-Fumarylacetoacetate. Reaction R03181. No gene is listed for this step.
5. 4-Fumarylacetoacetate => Acetoacetate + Fumarate. Acetoacetate + Fumarate <=> 4-Fumarylacetoacetate + H2O (R01364, EC 3.7.1.2). Catalysed by fumarylacetoacetase: F751_0890.

Further reactions:
- 3,4-Dihydroxy-L-phenylalanine => Dopamine. 3,4-Dihydroxy-L-phenylalanine <=> Dopamine + CO2 (R02080, EC 4.1.1.28). Catalysed by aromatic-L-amino-acid/L-tryptophan decarboxylase: F751_5176.
- L-Tyrosine => Tyramine. L-Tyrosine <=> Tyramine + CO2 (R00736, EC 4.1.1.28). Catalysed by aromatic-L-amino-acid/L-tryptophan decarboxylase: F751_5176.
- Tyramine => 4-Hydroxyphenylacetaldehyde. Tyramine + H2O + Oxygen <=> 4-Hydroxyphenylacetaldehyde + Ammonia + Hydrogen peroxide (R02382, EC 1.4.3.21). Catalysed by primary-amine oxidase: F751_0581, F751_5328.
- Dopamine => 3,4-Dihydroxyphenylacetaldehyde. Dopamine + H2O + Oxygen <=> 3,4-Dihydroxyphenylacetaldehyde + Ammonia + Hydrogen peroxide (R04300, EC 1.4.3.21). Catalysed by primary-amine oxidase: F751_0581, F751_5328.
- 3,4-Dihydroxyphenylethyleneglycol <=> 3,4-Dihydroxymandelaldehyde. 3,4-Dihydroxyphenylethyleneglycol + NAD+ <=> 3,4-Dihydroxymandelaldehyde + NADH + H+ (R04880, EC 1.1.1.1). Catalysed by S-(hydroxymethyl)glutathione dehydrogenase / alcohol dehydrogenase: F751_6614.

Compounds on the reference map, across all species:
Pyruvate; Succinate; L-Tyrosine; Fumarate; Phenol; Acetoacetate; Succinate semialdehyde; 3,4-Dihydroxy-L-phenylalanine; Tyramine; Hydroquinone; Homogentisate; L-Noradrenaline; 2,5-Dihydroxybenzoate; 4-Hydroxyphenylacetate; L-Adrenaline; 4-Coumarate; Dopaquinone; 4-Maleylacetoacetate; 3,5-Diiodo-L-tyrosine; 4-Fumarylacetoacetate; 3,4-Dihydroxyphenylacetate; 3-(4-Hydroxyphenyl)pyruvate; Maleic acid; L-Dopachrome; Thyroxine; Rosmarinate; Maleylpyruvate; N-Methyltyramine; Triiodothyronine; 3-Fumarylpyruvate; 3-Iodo-L-tyrosine; 2-Oxohept-3-enedioate; 4-Chlorophenylacetate; Dopamine; 4-Hydroxyphenylacetaldehyde; (R)-3-(4-Hydroxyphenyl)lactate; 3,4-Dihydroxyphenylacetaldehyde; 3-(3,4-Dihydroxyphenyl)pyruvate; 5-Carboxy-2-oxohept-3-enedioate; 5,6-Dihydroxyindole-2-carboxylate; 5-Carboxymethyl-2-hydroxymuconate; 3-Amino-3-(4-hydroxyphenyl)propanoate; 2-Hydroxy-5-carboxymethylmuconate semialdehyde; 4-(L-Alanin-3-yl)-2-hydroxy-cis,cis-muconate 6-semialdehyde; 5-(L-Alanin-3-yl)-2-hydroxy-cis,cis-muconate 6-semialdehyde; 4-Hydroxyphenylacetyl-CoA; 2-Hydroxy-3-(4-hydroxyphenyl)propenoate; 3,4-Dihydroxyphenylethyleneglycol; 3,4-Dihydroxymandelaldehyde; 5,6-Dihydroxyindole; Indole-5,6-quinone; 3,4-Dihydroxymandelate; 3-Methoxy-4-hydroxyphenylacetaldehyde; Homovanillate; 3-Methoxy-4-hydroxyphenylglycolaldehyde; 3-Methoxy-4-hydroxymandelate; Gentisate aldehyde; 3-Methoxytyramine; L-Metanephrine; L-Normetanephrine; 3-Hydroxyphenylacetate; 3-Methoxy-4-hydroxyphenylethyleneglycol; 4-Hydroxyphenylacetylglutamic acid; p-Hydroxyphenylacetylglycine; 2-Hydroxyhepta-2,4-dienedioate; 2-Carboxy-2,3-dihydro-5,6-dihydroxyindole; 4-Hydroxyphenylethanol; Salidroside; Stizolobate; Stizolobinate; Hordenine; 2,4-Dihydroxyhept-2-enedioate; 3,4-Dihydroxyphenylpropanoate; Cysteinyldopa; Phaeomelanin; Eumelanin; 5,6-Indolequinone-2-carboxylic acid; (R)-3-(3,4-Dihydroxyphenyl)lactate

Related pathways:
- Citrate cycle (TCA cycle); Phenylalanine metabolism; Phenylalanine, tyrosine and tryptophan biosynthesis; Pyruvate metabolism; Butanoate metabolism; Isoquinoline alkaloid biosynthesis
